# Lipoic acid metabolism - Klebsiella terrigena
KEGG pathway rtg00785
Organism: Klebsiella terrigena (Prokaryotes > Bacteria > Enterobacteria > Klebsiella)
The steps and any description are KEGG's general ones. This genome's genes are matched to them by orthology.
Class: Metabolism > Metabolism of cofactors and vitamins

## Lipoic acid biosynthesis, plants and bacteria, octanoyl-ACP => dihydrolipoyl-E2/H (module M00881, complete in this genome)
Step 1: Octanoyl-[acp] => [Lipoyl-carrier protein E2]-N6-octanoyl-L-lysine. Octanoyl-[acp] + Lipoyl-carrier protein E2 <=> [Lipoyl-carrier protein E2]-N6-octanoyl-L-lysine + Acyl-carrier protein (R12427, EC 2.3.1.181). Catalysed by lipoyl(octanoyl) transferase: lipB (NCTC13098_05366).
Step 2: [Lipoyl-carrier protein E2]-N6-octanoyl-L-lysine => Enzyme N6-(dihydrolipoyl)lysine. [Lipoyl-carrier protein E2]-N6-octanoyl-L-lysine + [Fe-S] cluster scaffold protein carrying a [4Fe-4S]2+ cluster + 2 S-Adenosyl-L-methionine + 2 Reduced [2Fe-2S] ferredoxin + 8 H+ <=> Enzyme N6-(dihydrolipoyl)lysine + [Fe-S] cluster scaffold protein + 2 Hydrogen sulfide + 4 Fe2+ + 2 L-Methionine + 2 5'-Deoxyadenosine + 2 Oxidized [2Fe-2S] ferredoxin (R12423, EC 2.8.1.8). Catalysed by lipoyl synthase: lipA_2 (NCTC13098_05369).
Step 3: From the substrate of step 1: Octanoyl-[acp] => [Glycine cleavage system H]-N6-octanoyl-L-lysine. Octanoyl-[acp] + Glycine cleavage system H <=> [Glycine cleavage system H]-N6-octanoyl-L-lysine + Acyl-carrier protein (R12428, EC 2.3.1.181). Catalysed by lipoyl(octanoyl) transferase: lipB.
Step 4: [Glycine cleavage system H]-N6-octanoyl-L-lysine => Dihydrolipoylprotein. [Glycine cleavage system H]-N6-octanoyl-L-lysine + [Fe-S] cluster scaffold protein carrying a [4Fe-4S]2+ cluster + 2 S-Adenosyl-L-methionine + 2 Reduced [2Fe-2S] ferredoxin + 8 H+ <=> Dihydrolipoylprotein + [Fe-S] cluster scaffold protein + 2 Hydrogen sulfide + 4 Fe2+ + 2 L-Methionine + 2 5'-Deoxyadenosine + 2 Oxidized [2Fe-2S] ferredoxin (R12424, EC 2.8.1.8). Catalysed by lipoyl synthase: lipA_2.

## Glycine cleavage system (module M00621, complete in this genome)
Step 1: Glycine + Lipoylprotein <=> [Protein]-S8-aminomethyldihydrolipoyllysine + CO2 (R03425, EC 1.4.4.2). Catalysed by glycine cleavage system P protein (glycine dehydrogenase): gcvP_2 (NCTC13098_01062).
Step 2: [Protein]-S8-aminomethyldihydrolipoyllysine + Tetrahydrofolate <=> Dihydrolipoylprotein + 5,10-Methylenetetrahydrofolate + Ammonia (R04125, EC 2.1.2.10). Catalysed by glycine cleavage system T protein (aminomethyltransferase): gcvT (NCTC13098_01059).
Step 3: Dihydrolipoylprotein <=> Lipoylprotein. Dihydrolipoylprotein + NAD+ <=> Lipoylprotein + NADH + H+ (R03815, EC 1.8.1.4). Catalysed by dihydrolipoyl dehydrogenase: lpdA (NCTC13098_06164).
Step 4: From the substrate of step 2: Glycine + Tetrahydrofolate => Ammonia + 5,10-Methylenetetrahydrofolate. Glycine + Tetrahydrofolate + NAD+ <=> 5,10-Methylenetetrahydrofolate + Ammonia + CO2 + NADH + H+ (R01221, EC 1.4.1.27). Catalysed by glycine cleavage system P protein (glycine dehydrogenase): gcvP_2; dihydrolipoyl dehydrogenase: lpdA; glycine cleavage system T protein (aminomethyltransferase): gcvT; glycine cleavage system H protein: gcvH (NCTC13098_01060).

## Further reactions
  [Dihydrolipoyllysine-residue acetyltransferase] S-acetyldihydrolipoyllysine => Acetyl-CoA + Enzyme N6-(dihydrolipoyl)lysine. Acetyl-CoA + Enzyme N6-(dihydrolipoyl)lysine <=> CoA + [Dihydrolipoyllysine-residue acetyltransferase] S-acetyldihydrolipoyllysine (R02569, EC 2.3.1.12). Catalysed by pyruvate dehydrogenase E2 component (dihydrolipoyllysine-residue acetyltransferase): aceF (NCTC13098_06165).
  Enzyme N6-(dihydrolipoyl)lysine <=> Enzyme N6-(lipoyl)lysine. Enzyme N6-(dihydrolipoyl)lysine + NAD+ <=> Enzyme N6-(lipoyl)lysine + NADH + H+ (R07618, EC 1.8.1.4). Catalysed by dihydrolipoyl dehydrogenase: lpdA.
  2-Oxoglutarate + Thiamin diphosphate => 3-Carboxy-1-hydroxypropyl-ThPP. 2-Oxoglutarate + Thiamin diphosphate <=> 3-Carboxy-1-hydroxypropyl-ThPP + CO2 (R00621, EC 1.2.4.2). Catalysed by 2-oxoglutarate dehydrogenase E1 component: sucA_1 (NCTC13098_05285).
  3-Carboxy-1-hydroxypropyl-ThPP + Enzyme N6-(lipoyl)lysine <=> [Dihydrolipoyllysine-residue succinyltransferase] S-succinyldihydrolipoyllysine + Thiamin diphosphate (R03316, EC 1.2.4.2). Catalysed by 2-oxoglutarate dehydrogenase E1 component: sucA_1.
  [Dihydrolipoyllysine-residue succinyltransferase] S-glutaryldihydrolipoyllysine => Enzyme N6-(dihydrolipoyl)lysine + Glutaryl-CoA. Glutaryl-CoA + Enzyme N6-(dihydrolipoyl)lysine <=> CoA + [Dihydrolipoyllysine-residue succinyltransferase] S-glutaryldihydrolipoyllysine (R02571, EC 2.3.1.61). Catalysed by 2-oxoglutarate dehydrogenase E2 component (dihydrolipoamide succinyltransferase): sucB (NCTC13098_05284).
  [Dihydrolipoyllysine-residue succinyltransferase] S-succinyldihydrolipoyllysine => Succinyl-CoA + Enzyme N6-(dihydrolipoyl)lysine. Succinyl-CoA + Enzyme N6-(dihydrolipoyl)lysine <=> CoA + [Dihydrolipoyllysine-residue succinyltransferase] S-succinyldihydrolipoyllysine (R02570, EC 2.3.1.61). Catalysed by 2-oxoglutarate dehydrogenase E2 component (dihydrolipoamide succinyltransferase): sucB.
  (R)-Lipoate => Lipoyl-AMP. ATP + (R)-Lipoate <=> Diphosphate + Lipoyl-AMP (R07770, EC 6.3.1.20). Catalysed by lipoate---protein ligase: lplA_2 (NCTC13098_06352).
  Octanoic acid => [Lipoyl-carrier protein E2]-N6-octanoyl-L-lysine. ATP + Octanoic acid + Lipoyl-carrier protein E2 <=> [Lipoyl-carrier protein E2]-N6-octanoyl-L-lysine + AMP + Diphosphate (R12429, EC 6.3.1.20). Catalysed by lipoate---protein ligase: lplA_2.
  (R)-Lipoate => Lipoylprotein. ATP + (R)-Lipoate + Glycine cleavage system H <=> Lipoylprotein + AMP + Diphosphate (R12433, EC 6.3.1.20). Catalysed by lipoate---protein ligase: lplA_2.
  Dihydrolipoate => Dihydrolipoyl-AMP. ATP + Dihydrolipoate <=> Dihydrolipoyl-AMP + Diphosphate (R12434). Catalysed by lipoate---protein ligase: lplA_2.
  (R)-Lipoate => Enzyme N6-(lipoyl)lysine. ATP + (R)-Lipoate + Lipoyl-carrier protein E2 <=> Enzyme N6-(lipoyl)lysine + AMP + Diphosphate (R12449, EC 6.3.1.20). Catalysed by lipoate---protein ligase: lplA_2.

## Modules complete in this genome
  Glycine cleavage system (M00621)
  Pyruvate oxidation, pyruvate => acetyl-CoA (M00307)
  Lipoic acid biosynthesis, plants and bacteria, octanoyl-ACP => dihydrolipoyl-E2/H (M00881)
